MapMan bin: Amino acid metabolism > amino acid racemization > PLP-dependent serine racemase
Species: Capsicum annuum
Database: MapMan bin assignment (PLAZA 5.0)
Identifier: 4.3.1
Parent bin: Amino acid metabolism > amino acid racemization

Genes assigned to this bin (2):
- CAN.G792.82
- CAN.G792.84
